# Amino acid metabolism > aspartate group amino acid biosynthesis > aspartate-derived amino acids > methionine > salvage pathway > methylthioadenosine nucleosidase (MTN)

Organism: Lotus japonicus
Source: MapMan bin assignment (MapMan store resource 543)

Genes assigned to this bin (1):
- lotjagi1g1v0560700

Identifier: 4.2.2.6.4.1
Parent bin: Amino acid metabolism > aspartate group amino acid biosynthesis > aspartate-derived amino acids > methionine > salvage pathway
